Organism: Bifidobacterium magnum. Proteins placed by automatic annotation (unreviewed entries).

Sub-pathway: acetyl-CoA from acetate
Step 1 of 2: acetate kinase (EC 2.7.2.1). Genes: ackA (BMAGN_0643, A0A087BCM1)
  acetate + ATP = acetyl phosphate + ADP [RHEA:11352]

Pathway: acetyl-CoA biosynthesis (metabolic intermediate biosynthesis) in Bifidobacterium magnum.
